L-tyrosine biosynthesis in Nocardioides ginsengisegetis

Class: Amino-acid biosynthesis. Proteins placed by automatic annotation (unreviewed entries).

Sub-pathway: (4-hydroxyphenyl)pyruvate from prephenate (NAD(+) route)
Step 1 of 1: prephenate dehydrogenase (EC 1.3.1.12). Genes: FB382_001467 (A0A7W3IYY5)
  prephenate + NAD(+) = 3-(4-hydroxyphenyl)pyruvate + CO2 + NADH [RHEA:13869]
